Pectin degradation in Niallia taxi

Class: Glycan metabolism. Proteins placed by automatic annotation (unreviewed entries).

Sub-pathway: 2-dehydro-3-deoxy-D-gluconate from pectin
Step 1 of 5: pectinesterase (EC 3.1.1.11). Genes: EM808_13345 (A0A3S2TU57)
  [(1->4)-alpha-D-galacturonosyl methyl ester](n) + n H2O = [(1->4)-alpha-D-galacturonosyl](n) + n methanol + n H(+) [RHEA:22380]
Step 4 of 5: 5-dehydro-4-deoxy-D-glucuronate isomerase (EC 5.3.1.17). Genes: kduI (EM808_09035, A0A437KEU7)
  5-dehydro-4-deoxy-D-glucuronate = 3-deoxy-D-glycero-2,5-hexodiulosonate [RHEA:23896]
